Glutathione metabolism in Marinobacter gudaonensis

Class: Sulfur metabolism. Proteins placed by automatic annotation (unreviewed entries).

Member: glutathione gamma-glutamate hydrolase (EC 3.4.19.13); gamma-glutamyltransferase (EC 2.3.2.2). Genes: SAMN04488073_0024 (A0A1I6G623)
  an S-substituted glutathione + H2O = an S-substituted L-cysteinylglycine + L-glutamate [RHEA:59468]
  glutathione + H2O = L-cysteinylglycine + L-glutamate [RHEA:28807]
  an N-terminal (5-L-glutamyl)-[peptide] + an alpha-amino acid = 5-L-glutamyl amino acid + an N-terminal L-alpha-aminoacyl-[peptide] [RHEA:23904]
